Organism: Saccharum spontaneum
Source: MapMan bin assignment (PLAZA 5.0)

Rad54-like group (3):
Sspon.01G0019010-1A, Sspon.01G0019010-3D, Sspon.01G0019020-2D

SSO1653-like group (18):
Sspon.01G0021800-2C, Sspon.03G0026490-3D, Sspon.01G0021800-3D, Sspon.07G0000170-1A, Sspon.07G0000130-3D, Sspon.07G0000170-3D, Sspon.01G0044530-1B, Sspon.01G0044530-2C, Sspon.03G0018140-2B, Sspon.03G0026490-1B, Sspon.01G0021800-1A, Sspon.03G0026490-2C, Sspon.07G0000170-2B, Sspon.03G0018140-3C, Sspon.03G0018140-1A, Sspon.03G0018140-1P, Sspon.01G0044530-3D, Sspon.02G0000930-2C

Rad5/16-like group (20):
Sspon.02G0002350-1A, Sspon.02G0002350-1P, Sspon.02G0002350-2B, Sspon.02G0002350-3P, Sspon.02G0036560-1B, Sspon.02G0036560-1P, Sspon.02G0036560-2C, Sspon.02G0036560-3D, Sspon.04G0011190-1A, Sspon.04G0011190-2B, Sspon.04G0011190-3C, Sspon.04G0011190-4D, Sspon.05G0003380-2D, Sspon.05G0003400-1A, Sspon.05G0003400-2D, Sspon.05G0003400-2P, Sspon.05G0013830-1A, Sspon.05G0013830-2B, Sspon.05G0013830-3C, Sspon.05G0013830-4D

SMARCAL1-like group (1):
Sspon.02G0033540-1B

MapMan bin: Chromatin organisation > nucleosome remodeling > other chromatin remodeling activities
Identifier: 12.4.8
Parent bin: Chromatin organisation > nucleosome remodeling
Child terms with annotated genes: Chromatin organisation > nucleosome remodeling > other chromatin remodeling activities > Rad54-like group (3); Chromatin organisation > nucleosome remodeling > other chromatin remodeling activities > SSO1653-like group (18); Chromatin organisation > nucleosome remodeling > other chromatin remodeling activities > Rad5/16-like group (20); Chromatin organisation > nucleosome remodeling > other chromatin remodeling activities > SMARCAL1-like group (1)
